Organism: Cucumis sativus L.
Source: MapMan bin assignment (PLAZA 5.0)

Genes assigned to this bin (1):
- CsaV3_3G044840

MapMan bin: Protein biosynthesis > organelle machinery > plastidial ribosome > small ribosomal subunit proteome > component psRPS9
Identifier: 17.7.2.2.9
Parent bin: Protein biosynthesis > organelle machinery > plastidial ribosome > small ribosomal subunit proteome
